Pathway: Degradation of flavonoids - Sinorhizobium chiapasense
KEGG pathway schp00946
Organism: Sinorhizobium chiapasense (Prokaryotes > Bacteria > Alphaproteobacteria > Sinorhizobium)
The steps and any description are KEGG's general ones. This genome's genes are matched to them by orthology.
Class: Metabolism > Biosynthesis of other secondary metabolites

Flavonoids are polyphenolic compounds with the C6-C3-C6 skeleton structure. Natural flavonoids, including their O-glycoside and C-glycoside forms, are synthesized as plant secondary metabolites and thus ubiquitously found in foods of plant origin. Because of the potential health benefits of dietary flavonoids, there has been much interest in characterizing the involvement of gut microbiome and identifying key metabolites and their interactions. For example, equol metabolized from soy products is known to have estrogenic activity.

Reactions
  Daidzin => Daidzein. Daidzin + H2O <=> Daidzein + beta-D-Glucose (R13051, EC 3.2.1.21). Catalysed by beta-glucosidase: RB548_16210.
  Genistin => Genistein. Genistin + H2O <=> Genistein + beta-D-Glucose (R13052, EC 3.2.1.21). Catalysed by beta-glucosidase: RB548_16210.
  Isoquercitrin => Quercetin. Isoquercitrin + H2O <=> Quercetin + beta-D-Glucose (R13065, EC 3.2.1.21). Catalysed by beta-glucosidase: RB548_16210.
  Naringenin 7-O-beta-D-glucoside => Naringenin. Naringenin 7-O-beta-D-glucoside + H2O <=> Naringenin + beta-D-Glucose (R13081, EC 3.2.1.21). Catalysed by beta-glucosidase: RB548_16210.
